Organism: Mus musculus (translated from human by orthology)
Evidence: text mining, prediction, high-throughput screens or automatic expansion of pathway diagrams; not curated as such by hand

Text-mined or predicted regulation:
Ahr induces transcription of [this gene product] [GEREDB; PMID 16929009]
Transcription factors without a cited paper, each regulates transcription of [this gene product]: Cdx2, Nr1h2, Znf318 [ReMap, DoRothEA confidence D]; Cebpa, Ctcf, Ets1, Foxa1, Gata2, Gata3, Hnf4a, Stat1, Tal1, Tfap2c [PAZAR, DoRothEA confidence D]; Ebf1, Ep300, Mef2a, Mef2c, Pax5, Spi1 [ENCODE-distal]; Fos [ARACNe-GTEx, PAZAR, DoRothEA confidence D]; Hoxb13, Nfkb1, Rara, Rela, Smad3, Smad4 [RegNetwork, TRED, DoRothEA confidence D]; Klf6 [ARACNe-GTEx, ReMap, DoRothEA confidence C]; Tcf4 [JASPAR, ReMap, DoRothEA confidence C]

Target: Areg
Identifier: P31955
Protein name: Amphiregulin